Organism: Zemynaea arenosa. Proteins placed by automatic annotation (unreviewed entries).

Sub-pathway: sulfite from sulfate
Step 2 of 3: adenylyl-sulfate kinase (EC 2.7.1.25). Genes: cysC (E4L96_05380, A0A4Y9SIJ8)
  adenosine 5'-phosphosulfate + ATP = 3'-phosphoadenylyl sulfate + ADP + H(+) [RHEA:24152]

Pathway: hydrogen sulfide biosynthesis (sulfur metabolism) in Zemynaea arenosa.
